Vitamins and Cofactor Biosynthesis in Lactobacillus koreensis 26 25
Subsystem of EMBL GEMs Lactobacillus koreensis 26 25, a genome-scale metabolic model of Lactobacillus koreensis 26 25. It holds 4 reactions and 2 genes.
The model file names no subsystems; reactions are grouped by the subsystem or pathway that their identifiers have in BiGG, VMH, KEGG or MetaCyc, so a group may be only a fragment of its pathway.

1. Hydroxymethylpyrimidine kinase (CTP) (HMPK2)
   4-Amino-5-hydroxymethyl-2-methylpyrimidine + CTP → 4-Amino-2-methyl-5-phosphomethylpyrimidine + CDP + H+  (cytosol)
   Genes: WP_048734290.1

2. Hydroxymethylpyrimidine kinase (UTP) (HMPK3)
   4-Amino-5-hydroxymethyl-2-methylpyrimidine + UTP → 4-Amino-2-methyl-5-phosphomethylpyrimidine + H+ + UDP  (cytosol)
   Genes: WP_048734290.1

3. Hydroxymethylpyrimidine kinase (GTP) (HMPK4)
   4-Amino-5-hydroxymethyl-2-methylpyrimidine + GTP → 4-Amino-2-methyl-5-phosphomethylpyrimidine + GDP + H+  (cytosol)
   Genes: WP_048734290.1

4. Phosphopantothenate-cysteine ligase (PPNCL), EC 6.3.2.5
   D-4'-Phosphopantothenate + CTP + L-Cysteine → N-((R)-4-Phosphopantothenoyl)-L-cysteine + CDP + H+ + Phosphate  (cytosol)
   Genes: WP_082153309.1

Genes: WP_048734290.1, WP_082153309.1